A KEGG organism pathway
Organism: Fusobacterium polymorphum (Prokaryotes > Bacteria > Fusobacteriota > Fusobacterium)
Projected from a reference pathway through KEGG orthologs, so not all of it need apply to this organism.

Genes
  mutS_2 (ERS445057_01549): DNA mismatch repair protein mutS [K03555]
  mutS_1 (ERS445057_00495): DNA mismatch repair protein mutS [K07456]
  mutS2 (ERS445057_02176): MutS2 protein [K07456]
  mutL (ERS445057_01832): DNA mismatch repair protein mutL [K03572]
  pcrA_2 (ERS445057_01667): ATP-dependent DNA helicase pcrA [K03657; EC 5.6.2.4]
  pcrA_3 (ERS445057_01777): ATP-dependent DNA helicase pcrA [K03657; EC 5.6.2.4]
  xseA (ERS445057_01134): Exodeoxyribonuclease 7 large subunit [K03601; EC 3.1.11.6]
  ERS445057_00861: exodeoxyribonuclease VII small subunit [K03602; EC 3.1.11.6]
  recJ_1 (ERS445057_00102): Single-stranded-DNA-specific exonuclease recJ [K07462; EC 3.1.-.-]
  recJ_2 (ERS445057_00833): Single-stranded-DNA-specific exonuclease recJ [K07462; EC 3.1.-.-]
  ssb (ERS445057_00885): Helix-destabilizing protein [K03111]
  dnaE (ERS445057_02008): DNA polymerase III subunit alpha [K02337; EC 2.7.7.7]
  polC (ERS445057_00725): DNA polymerase III polC-type [K03763; EC 2.7.7.7]
  dnaN_1 (ERS445057_01641): DNA polymerase III subunit beta [K02338; EC 2.7.7.7]
  dnaN_2 (ERS445057_01767): DNA polymerase III subunit beta [K02338; EC 2.7.7.7]
  dnaX (ERS445057_00549): DNA polymerase III subunit tau [K02343; EC 2.7.7.7]
  ERS445057_01310: DNA polymerase III subunit delta [K02340; EC 2.7.7.7]
  ERS445057_02171: DNA polymerase III subunit delta' [K02341; EC 2.7.7.7]
  ligA (ERS445057_00329): DNA ligase [K01972; EC 6.5.1.2]
  fokIM (ERS445057_02226): Modification methylase FokI [K06223; EC 2.1.1.72]
  dpnM (ERS445057_02371): Modification methylase DpnIIA [K06223; EC 2.1.1.72]

This pathway is Mismatch repair - Fusobacterium polymorphum.
KEGG pathway fpol03430
Class: Genetic Information Processing > Replication and repair
